S-adenosyl-L-methionine biosynthesis in Paracellulophaga tyrosinoxydans

Class: Amino-acid biosynthesis. Proteins placed by automatic annotation (unreviewed entries).

Sub-pathway: S-adenosyl-L-methionine from L-methionine
Step 1 of 1: methionine adenosyltransferase (EC 2.5.1.6). Genes: metK (SAMN05660703_0226, A0A1W1YBL7)
  L-methionine + ATP + H2O = S-adenosyl-L-methionine + phosphate + diphosphate [RHEA:21080]
